Organism: Populus trichocarpa
Source: PlantGSEA

Genes (1):
- Potri.005G057700

Gene list: KEGG_URIDYLATE_KINASE
uridylate kinase
